Galactose metabolism in Trema orientale

Class: Carbohydrate metabolism. Proteins placed by automatic annotation (unreviewed entries).

Member: UDP-glucose 4-epimerase (EC 5.1.3.2). Genes: TorRG33x02_260530 (A0A2P5D6T4), TorRG33x02_177970 (A0A2P5ELL7)
  UDP-alpha-D-glucose = UDP-alpha-D-galactose [RHEA:22168]
